One subsystem of Path2Models BMID000000140835, a genome-scale metabolic model of Zea mays: 1 reaction and 5 genes.
The model assigns no subsystems; reactions are grouped by the KEGG pathway of their KEGG reaction, so a group may be only a fragment of its pathway. Arrows are two-way because the pipeline did not curate directions.

reaction | equation | compartment | EC | gene rule | PMID
3,4-Dihydroxy-L-phenylalanine carboxy-lyase | H(+) + L-dopa zwitterion <-> CO(2) + dopamine | intracellular | 4.1.1.25, 4.1.1.28 | LOC100274380 or LOC100279950 or LOC100281591 or LOC100285936 or LOC100383025 | -

Subsystem: Betalain biosynthesis